Organism: Aquilegia oxysepala
Source: MapMan bin assignment (PLAZA 5.0)

Genes assigned to this bin (2):
- Aqoxy1G04249
- Aqoxy6G01555

MapMan bin: Vesicle trafficking > post-Golgi trafficking > target membrane fusion > membrane fusion complexes > Qc-type SNARE components > SYP6-group component
Identifier: 22.3.5.1.4.2
Parent bin: Vesicle trafficking > post-Golgi trafficking > target membrane fusion > membrane fusion complexes > Qc-type SNARE components
